Cytoskeleton organisation > actin and tubulin folding > Prefoldin co-chaperone complex > component PFD6
Petunia axillaris, MapMan bin assignment (PLAZA 5.0)

Identifier: 20.3.2.6
Parent bin: Cytoskeleton organisation > actin and tubulin folding > Prefoldin co-chaperone complex

Genes assigned to this bin (1):
- Peaxi162Scf01211g00142
